Lipid metabolism > fatty acid biosynthesis > mitochondrial fatty acid synthase (mtFAS) system > ketoacyl-ACP synthase (mtKAS)
Aquilegia oxysepala, MapMan bin assignment (PLAZA 5.0)

Identifier: 5.1.5.5
Parent bin: Lipid metabolism > fatty acid biosynthesis > mitochondrial fatty acid synthase (mtFAS) system

Genes assigned to this bin (1):
- Aqoxy1G04108
